L-lysine biosynthesis via DAP pathway in Ascodesmis nigricans

Class: Amino-acid biosynthesis. Proteins placed by automatic annotation (unreviewed entries).

Sub-pathway: (S)-tetrahydrodipicolinate from L-aspartate
Step 2 of 4: aspartate-semialdehyde dehydrogenase (EC 1.2.1.11). Genes: EX30DRAFT_147918 (A0A4V3SJ92)
  L-aspartate 4-semialdehyde + phosphate + NADP(+) = 4-phospho-L-aspartate + NADPH + H(+) [RHEA:24284]
